Organism: Ferroglobus placidus DSM 10642, genome GCF_000025505.1 (Euryarchaeota); 1 of 11 orthologous groups of one pathway present.

- EccA, AAA family ATPase, includes type VII secretion system ATPase EccA (COG1223): FERP_RS03420 (WP_012965202.1, 352 aa)
Not found in this genome: EccB (COG6049), EccC (COG6062), EccE (COG6050), EspE (COG6052), EspF (COG6053), EspG (COG6054), EspH (COG6055), EspJ (COG6056), EspK (COG6057), EssA (COG6051)

Pathway or system: Type VII secretion system.
